Coenzyme metabolism > tetrapyrrole biosynthesis > uroporphyrinogen III formation > uroporphyrinogen III synthase
Zea mays, MapMan bin assignment (MapMan store resource 537)

Identifier: 7.12.2.3
Parent bin: Coenzyme metabolism > tetrapyrrole biosynthesis > uroporphyrinogen III formation

Genes assigned to this bin (1):
- LOC100192907 (uncharacterized LOC100192907)
